Glycerol degradation via glycerol kinase pathway in Mycoplasma phocoenae

Class: Polyol metabolism. Proteins placed by automatic annotation (unreviewed entries).

Sub-pathway: sn-glycerol 3-phosphate from glycerol
Step 1 of 1: glycerol kinase (EC 2.7.1.30). Genes: glpK (HGG69_00805, A0A858U5Z5)
  glycerol + ATP = sn-glycerol 3-phosphate + ADP + H(+) [RHEA:21644]
